[NiFe] hydrogenase maturation in Celeribacter neptunius

Class: Protein modification. Proteins placed by automatic annotation (unreviewed entries).

Member. Genes: SAMN04487991_1375 (A0A1I3NIQ7)
  C-terminal L-cysteinyl-[HypE protein] + carbamoyl phosphate + ATP + H2O = C-terminal S-carboxamide-L-cysteinyl-[HypE protein] + AMP + phosphate + diphosphate + H(+) [RHEA:55636]
